L-valine biosynthesis in Grimontia marina

Class: Amino-acid biosynthesis. Proteins placed by automatic annotation (unreviewed entries).

Sub-pathway: L-valine from pyruvate
Step 1 of 4: acetolactate synthase (EC 2.2.1.6). Genes: ilvH (GMA8713_02655, A0A128F9A0), ilvI (GMA8713_02656, A0A128F9G8), ilvG (GMA8713_03312, A0A128FEL1)
  2 pyruvate + H(+) = (2S)-2-acetolactate + CO2 [RHEA:25249]
Step 2 of 4: ketol-acid reductoisomerase (NADP(+)) (EC 1.1.1.86); ketol-acid reductoisomerase [NAD(P)(+)] (EC 1.1.1.383). Genes: ilvC (GMA8713_03662, A0A128FGF3)
  (2R)-2,3-dihydroxy-3-methylbutanoate + NADP(+) = (2S)-2-acetolactate + NADPH + H(+) [RHEA:22068]
  (2R,3R)-2,3-dihydroxy-3-methylpentanoate + NADP(+) = (S)-2-ethyl-2-hydroxy-3-oxobutanoate + NADPH + H(+) [RHEA:13493]
Step 3 of 4: dihydroxy-acid dehydratase (EC 4.2.1.9). Genes: ilvD (GMA8713_03309, A0A128FF51)
  (2R,3R)-2,3-dihydroxy-3-methylpentanoate = (S)-3-methyl-2-oxopentanoate + H2O [RHEA:27694]
  (2R)-2,3-dihydroxy-3-methylbutanoate = 3-methyl-2-oxobutanoate + H2O [RHEA:24809]
Step 4 of 4: branched-chain-amino-acid transaminase (EC 2.6.1.42). Genes: ilvE (GMA8713_03310, A0A128FDQ1)
  L-isoleucine + 2-oxoglutarate = (S)-3-methyl-2-oxopentanoate + L-glutamate [RHEA:24801]
  L-valine + 2-oxoglutarate = 3-methyl-2-oxobutanoate + L-glutamate [RHEA:24813]
  L-leucine + 2-oxoglutarate = 4-methyl-2-oxopentanoate + L-glutamate [RHEA:18321]
